Organism: Rhodovulum euryhalinum. Proteins placed by automatic annotation (unreviewed entries).

Sub-pathway: pyridoxine 5'-phosphate from D-erythrose 4-phosphate
Step 4 of 5: 4-hydroxythreonine-4-phosphate dehydrogenase (EC 1.1.1.262). Genes: pdxA (EV655_10929, A0A4R2KAL1)
  4-(phosphooxy)-L-threonine + NAD(+) = 3-amino-2-oxopropyl phosphate + CO2 + NADH [RHEA:32275]
Step 5 of 5: pyridoxine 5'-phosphate synthase (EC 2.6.99.2). Genes: pdxJ (EV655_112107, A0A4R2KHL4)
  3-amino-2-oxopropyl phosphate + 1-deoxy-D-xylulose 5-phosphate = pyridoxine 5'-phosphate + phosphate + 2 H2O + H(+) [RHEA:15265]

Pathway: pyridoxine 5'-phosphate biosynthesis (cofactor biosynthesis) in Rhodovulum euryhalinum.
